Organism: Sparus aurata. Proteins placed by automatic annotation (unreviewed entries).

Member: phosphatidylinositol N-acetylglucosaminyltransferase (EC 2.4.1.198). Genes: piga (A0A671VN18)
  a 1,2-diacyl-sn-glycero-3-phospho-(1D-myo-inositol) + UDP-N-acetyl-alpha-D-glucosamine = a 6-(N-acetyl-alpha-D-glucosaminyl)-1-(1,2-diacyl-sn-glycero-3-phospho)-1D-myo-inositol + UDP + H(+) [RHEA:14789]
Other members. Genes: pigm (A0A671TTM9), pign (A0A671TV05), pigk (A0A671TV80), pigx (A0A671UNF4), pigc (A0A671UYT5), pigo (A0A671V3L8), piga (A0A671VRR6), pigv (A0A671WC68), pigu (A0A671WC81), pigs (A0A671WPZ4), pigg (A0A671Y7S9), pigh (A0A671YA92), pigp (A0A671YAC7), pigl (A0A671YE54), pigw (A0A671YID0), pigf (A0A671YVA2)

Pathway: glycosylphosphatidylinositol-anchor biosynthesis (glycolipid biosynthesis) in Sparus aurata.
